NAD(+) biosynthesis in Arthrobacter bussei

Class: Cofactor biosynthesis. Proteins placed by automatic annotation (unreviewed entries).

Sub-pathway: iminoaspartate from L-aspartate (oxidase route)
Step 1 of 1: L-aspartate oxidase (EC 1.4.3.16). Genes: FNH21_01430 (A0A7X1NMB5)
  L-aspartate + O2 = iminosuccinate + H2O2 [RHEA:25876]

Sub-pathway: nicotinate D-ribonucleotide from nicotinate
Step 1 of 1: nicotinate phosphoribosyltransferase (EC 6.3.4.21). Genes: FNH21_01525 (A0A7X1TMC9)
  5-phospho-alpha-D-ribose 1-diphosphate + nicotinate + ATP + H2O = nicotinate beta-D-ribonucleotide + ADP + phosphate + diphosphate [RHEA:36163]

Sub-pathway: quinolinate from L-kynurenine
Step 2 of 3: kynureninase (EC 3.7.1.3). Genes: FNH21_09195 (A0A7X1NQB9)
  L-kynurenine + H2O = anthranilate + L-alanine + H(+) [RHEA:16813]
  3-hydroxy-L-kynurenine + H2O = 3-hydroxyanthranilate + L-alanine + H(+) [RHEA:25143]

Sub-pathway: quinolinate from iminoaspartate
Step 1 of 1: quinolinate synthase (EC 2.5.1.72). Genes: nadA (FNH21_01435, A0A7X1NM71)
  iminosuccinate + dihydroxyacetone phosphate = quinolinate + phosphate + 2 H2O + H(+) [RHEA:25888]

Sub-pathway: nicotinate D-ribonucleotide from quinolinate
Step 1 of 1: nicotinate-nucleotide diphosphorylase (carboxylating) (EC 2.4.2.19). Genes: FNH21_01425 (A0A7X1NMH5)
  nicotinate beta-D-ribonucleotide + CO2 + diphosphate = quinolinate + 5-phospho-alpha-D-ribose 1-diphosphate + 2 H(+) [RHEA:12733]

Sub-pathway: deamido-NAD(+) from nicotinate D-ribonucleotide
Step 1 of 1: nicotinate-nucleotide adenylyltransferase (EC 2.7.7.18). Genes: nadD (FNH21_10095, A0A7X1NQC0)
  nicotinate beta-D-ribonucleotide + ATP + H(+) = deamido-NAD(+) + diphosphate [RHEA:22860]

Sub-pathway: NAD(+) from deamido-NAD(+) (ammonia route)
Step 1 of 1: NAD(+) synthase (EC 6.3.1.5). Genes: nadE (FNH21_12450, A0A7X1TPD2)
  deamido-NAD(+) + NH4(+) + ATP = AMP + diphosphate + NAD(+) + H(+) [RHEA:21188]
